Phytohormone action > cytokinin > perception and signal transduction > signal transducer (AHP)
Cardamine hirsuta, MapMan bin assignment (PLAZA 5.0)

Identifier: 11.4.2.2
Parent bin: Phytohormone action > cytokinin > perception and signal transduction

Genes assigned to this bin (6):
- CARHR002780
- CARHR074400
- CARHR091570
- CARHR097440
- CARHR154050
- CARHR263060
